Protoporphyrin-IX biosynthesis in Solimonas aquatica

Class: Porphyrin-containing compound metabolism. Proteins placed by automatic annotation (unreviewed entries).

Sub-pathway: 5-aminolevulinate from L-glutamyl-tRNA(Glu)
Step 1 of 2: glutamyl-tRNA reductase (EC 1.2.1.70). Genes: hemA (SAMN04488038_104129, A0A1H9DQQ9)
  (S)-4-amino-5-oxopentanoate + tRNA(Glu) + NADP(+) = L-glutamyl-tRNA(Glu) + NADPH + H(+) [RHEA:12344]
Step 2 of 2: glutamate-1-semialdehyde 2,1-aminomutase (EC 5.4.3.8). Genes: hemL (SAMN04488038_102201, A0A1H9BSF9)
  (S)-4-amino-5-oxopentanoate = 5-aminolevulinate [RHEA:14265]

Sub-pathway: coproporphyrinogen-III from 5-aminolevulinate
Step 1 of 4: porphobilinogen synthase (EC 4.2.1.24). Genes: SAMN04488038_105258 (A0A1H9F5I6)
  2 5-aminolevulinate = porphobilinogen + 2 H2O + H(+) [RHEA:24064]
Step 2 of 4: hydroxymethylbilane synthase (EC 2.5.1.61). Genes: hemC (SAMN04488038_107175, A0A1H9GRE3)
  4 porphobilinogen + H2O = hydroxymethylbilane + 4 NH4(+) [RHEA:13185]
Step 3 of 4: uroporphyrinogen-III synthase (EC 4.2.1.75). Genes: SAMN04488038_107174 (A0A1H9GRK5)
  hydroxymethylbilane = uroporphyrinogen III + H2O [RHEA:18965]
Step 4 of 4: uroporphyrinogen decarboxylase (EC 4.1.1.37). Genes: hemE (SAMN04488038_105190, A0A1H9EXJ0)
  uroporphyrinogen III + 4 H(+) = coproporphyrinogen III + 4 CO2 [RHEA:19865]

Sub-pathway: protoporphyrinogen-IX from coproporphyrinogen-III (AdoMet route)
Step 1 of 1: coproporphyrinogen dehydrogenase (EC 1.3.98.3). Genes: SAMN04488038_1097 (A0A1H9HS83)
  coproporphyrinogen III + 2 S-adenosyl-L-methionine = protoporphyrinogen IX + 2 5'-deoxyadenosine + 2 L-methionine + 2 CO2 [RHEA:15425]

Sub-pathway: protoporphyrinogen-IX from coproporphyrinogen-III (O2 route)
Step 1 of 1: coproporphyrinogen oxidase (EC 1.3.3.3). Genes: hemF (SAMN04488038_105249, A0A1H9F4R9)
  coproporphyrinogen III + O2 + 2 H(+) = protoporphyrinogen IX + 2 CO2 + 2 H2O [RHEA:18257]

Sub-pathway: protoporphyrin-IX from protoporphyrinogen-IX
Step 1 of 1. Genes: SAMN04488038_10512 (A0A1H9EF95)
  protoporphyrinogen IX + 3 A = protoporphyrin IX + 3 AH2 [RHEA:62000]
